Protein biosynthesis > ribosome biogenesis > small ribosomal subunit (SSU) > SSU proteome > component RPS15a
Salvia bowleyana, MapMan bin assignment (PLAZA 5.0)

Identifier: 17.1.3.1.17
Parent bin: Protein biosynthesis > ribosome biogenesis > small ribosomal subunit (SSU) > SSU proteome

Genes assigned to this bin (7):
- SalBow1G6600
- SalBow3G0985
- SalBow3G2612
- SalBow3G0498
- SalBow2G1296
- SalBow3G2458
- SalBow2G1040
